# Lipid metabolism > sphingolipid metabolism > sphingolipid phosphorylation > long-chain base phosphate metabolism

Organism: Marchantia polymorpha
Source: MapMan bin assignment (MapMan store resource 538)

Lipid metabolism > sphingolipid metabolism > sphingolipid phosphorylation > long-chain base phosphate metabolism > sphingoid long-chain base kinase (LCBK1) (1):
- mapoly0012s0022

Lipid metabolism > sphingolipid metabolism > sphingolipid phosphorylation > long-chain base phosphate metabolism > sphingoid long-chain base kinase (LCBK2) (1):
mapoly0047s0043

Lipid metabolism > sphingolipid metabolism > sphingolipid phosphorylation > long-chain base phosphate metabolism > sphingoid long-chain base phosphate phosphatase (SPP1) (1):
- mapoly0023s0042

Lipid metabolism > sphingolipid metabolism > sphingolipid phosphorylation > long-chain base phosphate metabolism > sphingosine-1-phosphate lyase (DPL1) (1):
- mapoly0064s0066

Identifier: 5.4.5.3
Parent bin: Lipid metabolism > sphingolipid metabolism > sphingolipid phosphorylation
Child terms with annotated genes: Lipid metabolism > sphingolipid metabolism > sphingolipid phosphorylation > long-chain base phosphate metabolism > sphingoid long-chain base kinase (LCBK1) (1); Lipid metabolism > sphingolipid metabolism > sphingolipid phosphorylation > long-chain base phosphate metabolism > sphingoid long-chain base kinase (LCBK2) (1); Lipid metabolism > sphingolipid metabolism > sphingolipid phosphorylation > long-chain base phosphate metabolism > sphingoid long-chain base phosphate phosphatase (SPP1) (1); Lipid metabolism > sphingolipid metabolism > sphingolipid phosphorylation > long-chain base phosphate metabolism > sphingosine-1-phosphate lyase (DPL1) (1)
